One subsystem of EMBL GEMs Shimia haliotis DSM 28453, a genome-scale metabolic model of Shimia haliotis DSM 28453: 27 reactions and 22 genes.
The model file names no subsystems; reactions are grouped by the subsystem or pathway that their identifiers have in BiGG, VMH, KEGG or MetaCyc, so a group may be only a fragment of its pathway.

reaction | equation | compartment | EC | gene rule | PMID
Aerobactin reductase | 2 Aerobactin + Reduced riboflavin -> 2 Aerobactin minus Fe3 + 2 Fe2+ + 2 H+ + Riboflavin | cytosol | - | - | -
Aerobactin secretion (to periplasm) | Aerobactin minus Fe3 [cytosol] + H+ [periplasm] -> H+ [cytosol] + Aerobactin minus Fe3 [periplasm] | several | - | - | -
Arsenate reductase | Arsenate + 2 Reduced glutathione -> Arsenite + Oxidized glutathione + H2O | cytosol | 1.20.4.1 | WP_093325234.1 | -
Calcium / sodium antiporter (1:1) | Calcium [cytosol] + Sodium [periplasm] <-> Sodium [cytosol] + Calcium [periplasm] | several | - | WP_093322105.1 | -
Cadmium (+2) transport in via permease (no H+) | Cadmium [periplasm] -> Cadmium [cytosol] | several | - | - | -
Chloride transport out via proton antiport (2:1) (periplasm) | H+ [cytosol] + 2 Chloride [periplasm] -> 2 Chloride [cytosol] + H+ [periplasm] | several | - | WP_093319161.1 | -
Cobalt II transport via ABC system periplasm I | ATP [cytosol] + H2O [cytosol] + Co2+ [periplasm] -> ADP [cytosol] + Co2+ [cytosol] + H+ [cytosol] + Phosphate [cytosol] | several | - | - | -
Cobalt transport in via permease (no H+) | Co2+ [periplasm] -> Co2+ [cytosol] | several | - | - | -
Cuprous Oxidase (Cu+1) | 4 Cu+ + 4 H+ + O2 -> 4 Cu2+ + 2 H2O | periplasm | 1.16.3 | WP_093324130.1 | -
Copper transport in via permease (no H+) | Cu2+ [periplasm] -> Cu2+ [cytosol] | several | - | - | -
Iron (II) transport via ABC system (periplasm) | ATP [cytosol] + H2O [cytosol] + Fe2+ [periplasm] -> ADP [cytosol] + Fe2+ [cytosol] + H+ [cytosol] + Phosphate [cytosol] | several | - | WP_093323445.1 | -
Fe-enterobactin transport via ABC system (periplasm) | ATP [cytosol] + H2O [cytosol] + Fe-enterobactin [periplasm] -> ADP [cytosol] + Fe-enterobactin [cytosol] + H+ [cytosol] + Phosphate [cytosol] | several | 3.6.3.34 | - | -
Fe-enterobactin reduction (Fe(III)-unloading) | 2 Fe-enterobactin + Reduced riboflavin -> 2 Enterochelin + 2 Fe2+ + 2 H+ + Riboflavin | cytosol | - | - | -
Enterochelin transport (secretion periplasm) | Enterochelin [periplasm] + H+ [periplasm] -> H+ [cytosol] + Enterochelin [extracellular space] | several | - | WP_093324636.1 | -
Ferroxidase | 4 Fe2+ + 4 H+ + O2 -> 4 Fe3+ + 2 H2O | periplasm | 1.16.3.1 | WP_093324130.1 | -
Iron (III) transport via ABC system (periplasm to cytoplasm) | ATP [cytosol] + H2O [cytosol] + Fe3+ [periplasm] -> ADP [cytosol] + Fe3+ [cytosol] + H+ [cytosol] + Phosphate [cytosol] | several | 3.6.3.30 | WP_093319973.1 and WP_093321200.1 and WP_093325996.1 | -
Potassium transport out via proton antiport (periplasm) | Potassium [cytosol] + H+ [periplasm] -> H+ [cytosol] + Potassium [periplasm] | several | - | WP_093318961.1 or WP_093321325.1 or WP_093324282.1 or WP_093325727.1 | -
Magnesium (Mg+2) ABC transporter (ubtake, periplasm) | ATP [cytosol] + H2O [cytosol] + Magnesium [periplasm] -> ADP [cytosol] + H+ [cytosol] + Magnesium [cytosol] + Phosphate [cytosol] | several | 3.6.3.2 | WP_093319041.1 or WP_093321335.1 | -
Molybdate transport via ABC system (periplasm) | ATP [cytosol] + H2O [cytosol] + Molybdate [periplasm] -> ADP [cytosol] + H+ [cytosol] + Molybdate [cytosol] + Phosphate [cytosol] | several | 3.6.3.29 | WP_093324889.1 and WP_093324891.1 and WP_093324893.1 | -
Sodium transport out via proton antiport (cytoplasm to periplasm) | Sodium [cytosol] + H+ [periplasm] -> H+ [cytosol] + Sodium [periplasm] | several | - | WP_093321325.1 or WP_093325727.1 | -
Ammonia reversible transport (periplasm) | Ammonium [periplasm] <-> Ammonium [cytosol] | several | - | WP_093320545.1 (can also be spontaneous) | -
O2 transport via diffusion (periplasm) | O2 [periplasm] <-> O2 [cytosol] | several | - | none (spontaneous) | -
Salmochelin S4 Fe III transport via ABC system periplasm | ATP [cytosol] + H2O [cytosol] + Salmochelin-S4-Fe-III [periplasm] -> ADP [cytosol] + H+ [cytosol] + Phosphate [cytosol] + Salmochelin-S4-Fe-III [cytosol] | several | - | - | -
Salmochelin S4 Fe III reduction Fe III unloading | Reduced riboflavin + 2 Salmochelin-S4-Fe-III -> 2 Fe2+ + 2 H+ + Riboflavin + 2 Salmochelin-S4 | cytosol | - | - | -
Salmochelin S4 transport secretion periplasm | H+ [periplasm] + Salmochelin-S4 [periplasm] -> H+ [cytosol] + Salmochelin-S4 [extracellular space] | several | - | - | -
Sulfate transport via ABC system (periplasm) | ATP [cytosol] + H2O [cytosol] + Sulfate [periplasm] -> ADP [cytosol] + H+ [cytosol] + Phosphate [cytosol] + Sulfate [cytosol] | several | 3.6.3.25 | WP_093324889.1 and WP_093324891.1 and WP_093324893.1 | -
Zinc (Zn+2) transport via ABC system (periplasm) | ATP [cytosol] + H2O [cytosol] + Zinc [periplasm] -> ADP [cytosol] + H+ [cytosol] + Phosphate [cytosol] + Zinc [cytosol] | several | 3.6.3.5 | WP_093325375.1 and WP_093325378.1 and WP_093325435.1 | -

Genes: WP_093325234.1, WP_093322105.1, WP_093319161.1, WP_093324130.1, WP_093323445.1, WP_093319973.1, WP_093321200.1, WP_093325996.1, WP_093324636.1, WP_093318961.1, WP_093321325.1, WP_093324282.1, WP_093325727.1, WP_093319041.1, WP_093321335.1, WP_093324889.1, WP_093324891.1, WP_093324893.1, WP_093320545.1, WP_093325375.1, WP_093325378.1, WP_093325435.1

Subsystem: Inorganic Ion Transport and Metabolism